EMBL GEMs Jiangella alkaliphila DSM 45079: Membrane Metabolism
Organism: Jiangella alkaliphila DSM 45079
9 reactions and 1 gene.
The model file names no subsystems; reactions are grouped by the subsystem or pathway that their identifiers have in BiGG, VMH, KEGG or MetaCyc, so a group may be only a fragment of its pathway.

reaction | equation | compartment | EC | gene rule | PMID
FASm220 | 3 H+ + (S)-Methylmalonyl-CoA + 2 NADPH + Arachidic acid -> CO2 + CoA + H2O + 2 NADP+ + Methyl behenic acid | cytosol | - | WP_046770742.1 | -
FASm240 | 3 H+ + (S)-Methylmalonyl-CoA + 2 NADPH + Methyl behenic acid -> CO2 + CoA + H2O + 2 NADP+ + Dimethyl lignoceric acid | cytosol | - | WP_046770742.1 | -
FASm260 | 3 H+ + (S)-Methylmalonyl-CoA + 2 NADPH + Dimethyl lignoceric acid -> CO2 + CoA + H2O + 2 NADP+ + Tri-methyl hexacosanoate | cytosol | - | WP_046770742.1 | -
FASm280 | 3 H+ + (S)-Methylmalonyl-CoA + 2 NADPH + Tri-methyl hexacosanoate -> CO2 + CoA + H2O + 2 NADP+ + Tetra-methyl octacosanoate | cytosol | - | WP_046770742.1 | -
PDIMAS | 2 H+ + 2 Tetra-methyl octacosanoate + Phthiocerol A -> 2 H2O + Phthiocerol dimycocerosate A (Mtb) | cytosol | - | - | -
PREPTHS | 14 H+ + 2 Malonyl-CoA + 2 (S)-Methylmalonyl-CoA + 10 NADPH + Eicosanoyl-ACP (n-C20:0) -> 2 CO2 + 4 CoA + 5 H2O + 10 NADP+ + Phthiocerol precursor bound ACP | cytosol | - | - | -
PREPHACPH | H2O + Phthiocerol precursor bound ACP -> Acyl carrier protein + H+ + Phthiocerol precursor | cytosol | - | - | -
PHTHDLS | H+ + Phthiocerol precursor -> CO2 + Phthiodolone | cytosol | - | - | -
PHTHS | S-Adenosyl-L-methionine + NADPH + Phthiodolone -> S-Adenosyl-L-homocysteine + NADP+ + Phthiocerol A | cytosol | - | - | -